One subsystem of EMBL GEMs Streptomyces sparsogenes ATCC 25498, a genome-scale metabolic model of Streptomyces sparsogenes ATCC 25498: 3 reactions and 4 genes.
The model file names no subsystems; reactions are grouped by the subsystem or pathway that their identifiers have in BiGG, VMH, KEGG or MetaCyc, so a group may be only a fragment of its pathway.

1. Betaine-aldehyde dehydrogenase, EC 1.2.1.8
   Betaine aldehyde + H2O + NAD+ => Glycine betaine + 2 H+ + NADH  (cytosol)
   Genes: WP_065960747.1 or WP_065967807.1

2. Glycine-cleavage complex, EC 1.4.4.2
   Glycine + H+ + Lipoylprotein => CO2 + S Aminomethyldihydrolipoylprotein  (cytosol)
   Genes: WP_065966741.1

3. SER AL, EC 4.3.1.19
   L-Serine => H+ + Pyruvate + Ammonia  (cytosol)
   Genes: WP_065967358.1

Subsystem: Glycine, serine and threonine metabolism